Organism: Cricetulus griseus. Proteins placed by automatic annotation (unreviewed entries).

Sub-pathway: D-ribulose 5-phosphate from D-glucose 6-phosphate (oxidative stage)
Step 1 of 3: glucose-6-phosphate dehydrogenase (NADP(+)) (EC 1.1.1.49); glucose-6-phosphate dehydrogenase [NAD(P)(+)] (EC 1.1.1.363). Genes: G6PDH (G4Y369)
  D-glucose 6-phosphate + NADP(+) = 6-phospho-D-glucono-1,5-lactone + NADPH + H(+) [RHEA:15841]

Pathway: pentose phosphate pathway (carbohydrate degradation) in Cricetulus griseus.
